AGORA2 Dermabacter sp HFH0086: Unassigned
Organism: Dermabacter sp HFH0086
3 reactions and 2 genes.

- ATP + D-glycerate => 3-Phospho-D-glycerate + ADP + H+ in the cytosol. ATP:(R)-Glycerate 3-Phosphotransferase Ec:2.7.1.31, encoded by HMPREF1484_RS03575.
- Isocitrate + NADP+ <=> oxalatosuccinate(3-) + H+ + NADPH in the cytosol. Isocitrate:NADP+ Oxidoreductase (Decarboxylating) Ec:1.1.1.42, encoded by HMPREF1484_RS06170.
- oxalatosuccinate(3-) + H+ => 2-Oxoglutarate + CO2 in the cytosol. Oxalosuccinate:NADP+ Oxidoreductase (Decarboxylating) Ec:1.1.1.42, encoded by HMPREF1484_RS06170.

Genes: HMPREF1484_RS06170, HMPREF1484_RS03575